Circadian entrainment - Pongo abelii (Sumatran orangutan)
KEGG pathway pon04713
Organism: Pongo abelii (Sumatran orangutan) (Eukaryotes > Animals > Mammals > Primates)
Genes are placed on KEGG's reference pathway by orthology. The organism may not use every step.
Class: Organismal Systems > Environmental adaptation

Interactions and regulation (reference wiring, genes placed by orthology):
* ITPR1/ITPR3 is linked to NOS1 and CALM1 group (CALM1, CALM3, CALM2, CALML5, CALML3, CALML6, CALML4, 100455662 [CALM], 103892390 [CALM]) via Calcium cation.
* CALM1 group activates CAMK2A group (CAMK2A, CAMK2B, CAMK2D, CAMK2G).
* CAMK2A group activates NOS1 by phosphorylation.
* CAMK2A group indirectly activates MAPK1/MAPK3.
* NOS1 is linked to MAPK1/MAPK3 and RASD1 via Nitric oxide.
* NOS1 binds C1H1orf226.
* C1H1orf226 binds RASD1.
* RASD1 activates GNAI1 group (GNAI1, GNAI3, GNAI2, GNAO1, GNB1, GNB2, GNB3, GNB4, GNB5, GNG2, GNG3, GNG4, GNG5, GNG5B, GNG7, GNG8, GNG10, GNG11, GNG12, GNG14, GNG13, GNGT1, GNGT2, 112128563 [GNG5], 112135444 [GNG5]).
* GNAI1 group indirectly activates MAPK1/MAPK3.
* MAPK1/MAPK3 activates RPS6KA5 by phosphorylation.
* RPS6KA5 activates CREB1 by phosphorylation.
* CREB1 induces expression of PER1/PER2/PER3 and FOS.
* RYR1/RYR2/RYR3 is linked to NOS1 and CALM1 group via Calcium cation.
* L-Glutamate is linked to GRIA1 group (GRIA1, GRIA2, GRIA3, GRIA4) and GRIN1 group (GRIN1, GRIN2A, GRIN2B, GRIN2C, GRIN2D) (relation type not given).
* GRIN1 group is linked to NOS1 and CALM1 group via Calcium cation.
* GRIN1 group indirectly activates CACNA1G/CACNA1H/CACNA1I.
* CACNA1G/CACNA1H/CACNA1I is linked to NOS1 and CALM1 group via Calcium cation.
* GRIA1 group indirectly activates GRIN1 group.
* GRIN1 group indirectly activates CACNA1C/CACNA1D.
* CACNA1C/CACNA1D is linked to CALM1 group and NOS1 via Calcium cation.
* NOS1 is linked to GUCY1A1 group (GUCY1A1, GUCY1A2, GUCY1B1, 100445008 [GUCY1B]) via Nitric oxide.
* GUCY1A1 group is linked to PRKG1/PRKG2 via 3',5'-Cyclic GMP.
* PRKG1/PRKG2 indirectly activates CREB1.
* ADCYAP1 activates ADCYAP1R1.
* ADCYAP1R1 activates GNAS group (GNAS, GNB1, GNB2, GNB3, GNB4, GNB5, GNG2, GNG3, GNG4, GNG5, GNG5B, GNG7, GNG8, GNG10, GNG11, GNG12, GNG14, GNG13, GNGT1, GNGT2, 129047212 [GNAS], 112128563 [GNG5], 112135444 [GNG5]).
* GNAS group activates ADCY1 group (ADCY1, ADCY2, ADCY3, ADCY4, ADCY5, ADCY6, ADCY7, ADCY8, ADCY9, ADCY10).
* ADCY1 group is linked to PRKACB/PRKACG/PRKACA via 3',5'-Cyclic AMP.
* PRKACB/PRKACG/PRKACA activates CREB1 by phosphorylation.
* PRKACB/PRKACG/PRKACA indirectly activates RPS6KA5.
* ADCYAP1R1 activates GNAS/129047212 [GNAS].
* GNAS/129047212 [GNAS] activates ADCY1 group.
* GNAS/129047212 [GNAS] dissociates from GNB1 group (GNB1, GNB2, GNB3, GNB4, GNB5, GNG2, GNG3, GNG4, GNG5, GNG5B, GNG7, GNG8, GNG10, GNG11, GNG12, GNG14, GNG13, GNGT1, GNGT2, 112128563 [GNG5], 112135444 [GNG5]).
* GNB1 group indirectly activates MAPK1/MAPK3.
* RASD1 indirectly inhibits GNB1 group and PRKACB/PRKACG/PRKACA.
* Melatonin is linked to MTNR1B and MTNR1A (relation type not given).
* MTNR1B activates GNAI3 group (GNAI1, GNAI3, GNAI2, GNB1, GNB2, GNB3, GNB4, GNB5, GNG2, GNG3, GNG4, GNG5, GNG5B, GNG7, GNG8, GNG10, GNG11, GNG12, GNG14, GNG13, GNGT1, GNGT2, 112128563 [GNG5], 112135444 [GNG5]) and GNAQ group (GNAQ, GNB1, GNB2, GNB3, GNB4, GNB5, GNG2, GNG3, GNG4, GNG5, GNG5B, GNG7, GNG8, GNG10, GNG11, GNG12, GNG14, GNG13, GNGT1, GNGT2, 129052407 [GNAQ], 112128563 [GNG5], 112135444 [GNG5]).
* GNAI3 group inhibits ADCY1 group.
* GNAQ group activates PLCB1 group (PLCB1, PLCB2, PLCB3, PLCB4).
* PLCB1 group is linked to PRKCA/PRKCB/PRKCG via Diacylglycerol.
* MTNR1A activates GNAI3 group.
* GNAI3 group activates KCNJ3 group (KCNJ3, KCNJ6, KCNJ9, KCNJ5).

Genes:
* CALM1 (100172680): calmodulin-1 [K02183]
* CALM3 (100172890): calmodulin [K02183]
* CALM2 (100173214): calmodulin-2 [K02183]
* CALML5 (100436432): calmodulin-like protein 5 [K02183]
* CALML3 (100436811): calmodulin-like protein 3 [K02183]
* CALML6 (100444426): calmodulin-like protein 6 isoform X1 [K02183]
* CALML4 (100451658): calmodulin-like protein 4 isoform X1 [K02183]
* 100455662: calmodulin-alpha-like [K02183]
* 103892390: calmodulin-like [K02183]
* PER2 (100433863): period circadian protein 2 [K02633]
* PRKCA (100434355): protein kinase C alpha type isoform X2 [K02677; EC 2.7.11.13]
* MTNR1A (100445177): melatonin receptor type 1A [K04285]
* MTNR1B (100431297): melatonin receptor type 1B [K04286]
* PRKACB (100174748): cAMP-dependent protein kinase catalytic subunit beta isoform 2 [K04345; EC 2.7.11.11]
* PRKACG (100431906): cAMP-dependent protein kinase catalytic subunit gamma [K04345; EC 2.7.11.11]
* PRKACA (100437102): cAMP-dependent protein kinase catalytic subunit alpha isoform X1 [K04345; EC 2.7.11.11]
* GNG12 (100173039): guanine nucleotide-binding protein G(I)/G(S)/G(O) subunit gamma-12 [K04347]
* GNG14 (112130240): LOW QUALITY PROTEIN: putative guanine nucleotide-binding protein G(I)/G(S)/G(O) subunit gamma-14 [K04347]
* MAPK1 (100169740): mitogen-activated protein kinase 1 [K04371; EC 2.7.11.24]
* MAPK3 (100431824): mitogen-activated protein kinase 3 [K04371; EC 2.7.11.24]
* FOS (100462290): protein c-Fos [K04379]
* RPS6KA5 (100173967): ribosomal protein S6 kinase alpha-5 [K04445; EC 2.7.11.1]
* CAMK2A (100172212): calcium/calmodulin-dependent protein kinase type II subunit alpha [K04515; EC 2.7.11.17]
* CAMK2B (100433531): calcium/calmodulin-dependent protein kinase type II subunit beta isoform X8 [K04515; EC 2.7.11.17]
* CAMK2D (100436747): calcium/calmodulin-dependent protein kinase type II subunit delta isoform X8 [K04515; EC 2.7.11.17]
* CAMK2G (100462386): calcium/calmodulin-dependent protein kinase type II subunit gamma isoform X2 [K04515; EC 2.7.11.17]
* GNAO1 (100454626): guanine nucleotide-binding protein G(o) subunit alpha isoform X1 [K04534]
* GNB1 (100173664): guanine nucleotide-binding protein G(I)/G(S)/G(T) subunit beta-1 [K04536]
* GNB2 (100458183): guanine nucleotide-binding protein G(I)/G(S)/G(T) subunit beta-2 [K04537]
* GNB4 (100455858): guanine nucleotide-binding protein subunit beta-4 [K04538]
* GNB5 (100171833): guanine nucleotide-binding protein subunit beta-5 [K04539]
* GNG3 (100453366): guanine nucleotide-binding protein G(I)/G(S)/G(O) subunit gamma-3 [K04540]
* GNG4 (100190818): guanine nucleotide-binding protein G(I)/G(S)/G(O) subunit gamma-4 [K04541]
* GNG5 (100171710): guanine nucleotide-binding protein G(I)/G(S)/G(O) subunit gamma-5 [K04542]
* 112128563: guanine nucleotide-binding protein G(I)/G(S)/G(O) subunit gamma-5 [K04542]
* GNG5B (112130895): guanine nucleotide-binding protein G(I)/G(S)/G(O) subunit gamma-5 [K04542]
* 112135444: guanine nucleotide-binding protein G(I)/G(S)/G(O) subunit gamma-5 [K04542]
* GNG7 (100453407): guanine nucleotide-binding protein G(I)/G(S)/G(O) subunit gamma-7 [K04543]
* GNG8 (112130221): guanine nucleotide-binding protein G(I)/G(S)/G(O) subunit gamma-8 [K04544]
* GNG10 (100433177): guanine nucleotide-binding protein G(I)/G(S)/G(O) subunit gamma-10 [K04545]
* GNG11 (100439475): guanine nucleotide-binding protein G(I)/G(S)/G(O) subunit gamma-11 isoform X2 [K04546]
* GNG13 (112129369): guanine nucleotide-binding protein G(I)/G(S)/G(O) subunit gamma-13 [K04547]
* GNGT1 (100439849): guanine nucleotide-binding protein G(T) subunit gamma-T1 isoform X1 [K04548]
* GNGT2 (100452739): guanine nucleotide-binding protein G(I)/G(S)/G(O) subunit gamma-T2 [K04549]
* ADCYAP1R1 (100445961): pituitary adenylate cyclase-activating polypeptide type I receptor isoform X1 [K04587]
* GNAI1 (100172679): guanine nucleotide-binding protein G(i) subunit alpha-1 [K04630]
* GNAI3 (100456074): guanine nucleotide-binding protein G(i) subunit alpha-3 [K04630]
* GNAI2 (100458137): guanine nucleotide-binding protein G(i) subunit alpha-2 isoform X1 [K04630]
* GNAS (100442753): guanine nucleotide-binding protein G(s) subunit alpha isoforms XLas isoform X3 [K04632]
* GNAS (103888841): guanine nucleotide-binding protein G(s) subunit alpha isoform X1 [K04632]
* 129047212: guanine nucleotide-binding protein G(s) subunit alpha [K04632]
* GNAQ (100458686): guanine nucleotide-binding protein G(q) subunit alpha isoform X1 [K04634]
* 129052407: guanine nucleotide-binding protein G(q) subunit alpha [K04634]
* CACNA1C (100442085): voltage-dependent L-type calcium channel subunit alpha-1C isoform X5 [K04850]
* CACNA1D (100453904): voltage-dependent L-type calcium channel subunit alpha-1D isoform X5 [K04851]
* CACNA1G (100457657): voltage-dependent T-type calcium channel subunit alpha-1G [K04854]
* CACNA1H (100451537): voltage-dependent T-type calcium channel subunit alpha-1H [K04855]
* CACNA1I (100432497): voltage-dependent T-type calcium channel subunit alpha-1I isoform X1 [K04856]
* ITPR1 (100445922): inositol 1,4,5-trisphosphate receptor type 1 isoform X1 [K04958]
* ITPR3 (100434127): inositol 1,4,5-trisphosphate receptor type 3 isoform X1 [K04960]
* RYR1 (100447042): ryanodine receptor 1 isoform X1 [K04961]
* RYR2 (100173051): ryanodine receptor 2 [K04962]
* RYR3 (100432693): ryanodine receptor 3 isoform X1 [K04963]
* KCNJ3 (100451674): G protein-activated inward rectifier potassium channel 1 [K04997]
* KCNJ5 (100446377): G protein-activated inward rectifier potassium channel 4 [K04999]
* KCNJ6 (100174134): G protein-activated inward rectifier potassium channel 2 [K05000]
* KCNJ9 (100442457): G protein-activated inward rectifier potassium channel 3 [K05002]
* GRIA1 (100448293): glutamate receptor 1 isoform X1 [K05197]
* GRIA2 (100438964): glutamate receptor 2 isoform X3 [K05198]
* GRIA3 (100446082): glutamate receptor 3 isoform X6 [K05199]
* GRIA4 (100173919): glutamate receptor 4 precursor [K05200]
* GRIN1 (100435177): glutamate receptor ionotropic, NMDA 1 isoform X6 [K05208]
* GRIN2A (100438553): glutamate receptor ionotropic, NMDA 2A isoform X1 [K05209]
* GRIN2B (100458706): glutamate receptor ionotropic, NMDA 2B isoform X1 [K05210]
* GRIN2C (100436723): glutamate receptor ionotropic, NMDA 2C [K05211]
* GRIN2D (100438953): glutamate receptor ionotropic, NMDA 2D [K05212]
* ADCYAP1 (100457665): pituitary adenylate cyclase-activating polypeptide isoform X2 [K05262]
* PLCB1 (100434502): 1-phosphatidylinositol 4,5-bisphosphate phosphodiesterase beta-1 isoform X1 [K05858; EC 3.1.4.11]
* PLCB2 (100458716): 1-phosphatidylinositol 4,5-bisphosphate phosphodiesterase beta-2 isoform X1 [K05858; EC 3.1.4.11]
* PLCB3 (100460060): 1-phosphatidylinositol 4,5-bisphosphate phosphodiesterase beta-3 [K05858; EC 3.1.4.11]
* PLCB4 (100461961): 1-phosphatidylinositol 4,5-bisphosphate phosphodiesterase beta-4 isoform X5 [K05858; EC 3.1.4.11]
* CREB1 (100294619): cyclic AMP-responsive element-binding protein 1 [K05870]
* PRKG1 (100437791): cGMP-dependent protein kinase 1 isoform X1 [K07376; EC 2.7.11.12]
* GNB3 (100453483): guanine nucleotide-binding protein G(I)/G(S)/G(T) subunit beta-3 isoform X2 [K07825]
* GNG2 (100172647): guanine nucleotide-binding protein G(I)/G(S)/G(O) subunit gamma-2 [K07826]
* RASD1 (100434987): RAS, dexamethasone-induced Ras-related protein 1 [K07843]
* ADCY1 (100449504): adenylate cyclase type 1 [K08041; EC 4.6.1.1]
* ADCY2 (100445431): adenylate cyclase type 2 isoform X2 [K08042; EC 4.6.1.1]
* ADCY3 (100431221): adenylate cyclase type 3 isoform X1 [K08043; EC 4.6.1.1]
* ADCY4 (100460806): adenylate cyclase type 4 [K08044; EC 4.6.1.1]
* ADCY5 (100454138): adenylate cyclase type 5 isoform X1 [K08045; EC 4.6.1.1]
* ADCY6 (100438178): adenylate cyclase type 6 isoform X2 [K08046; EC 4.6.1.1]
* ADCY7 (100436577): adenylate cyclase type 7 [K08047; EC 4.6.1.1]
* ADCY8 (100461383): adenylate cyclase type 8 isoform X1 [K08048; EC 4.6.1.1]
* ADCY9 (103889530): adenylate cyclase type 9 isoform X1 [K08049; EC 4.6.1.1]
* ADCY10 (100459701): adenylate cyclase type 10 [K11265; EC 4.6.1.1]
* GUCY1A1 (100172608): guanylate cyclase soluble subunit alpha-1 [K12318; EC 4.6.1.2]
* GUCY1A2 (100445361): guanylate cyclase soluble subunit alpha-2 [K12318; EC 4.6.1.2]
* GUCY1B1 (100434873): guanylate cyclase soluble subunit beta-1 isoform X2 [K12319; EC 4.6.1.2]
* 100445008: guanylate cyclase soluble subunit beta-2 [K12319; EC 4.6.1.2]
* NOS1 (100433069): nitric oxide synthase 1 [K13240; EC 1.14.13.39]
* C1H1orf226 (100448244): uncharacterized protein C1orf226 homolog isoform X2 [K16513]
* PRKG2 (100438589): cGMP-dependent protein kinase 2 isoform X1 [K19477; EC 2.7.11.12]
* PRKCB (100439900): protein kinase C beta type isoform X2 [K19662; EC 2.7.11.13]
* PRKCG (100451563): protein kinase C gamma type isoform X1 [K19663; EC 2.7.11.13]
* PER1 (100451672): period circadian protein 1 [K21944]
* PER3 (100174411): period circadian protein 3 [K21945]
